TRNA-queuosine biosynthesis in Christiangramia flava JLT2011

Class: tRNA modification. Proteins placed by automatic annotation (unreviewed entries).

Member: tRNA-guanosine(34) preQ1 transglycosylase (EC 2.4.2.29). Genes: tgt (GRFL_0470, A0A1L7I1W8)
  7-aminomethyl-7-carbaguanine + guanosine(34) in tRNA = 7-aminomethyl-7-carbaguanosine(34) in tRNA + guanine [RHEA:24104]
Member: S-adenosylmethionine:tRNA ribosyltransferase-isomerase (EC 2.4.99.17). Genes: queA (GRFL_2131, A0A1L7I6V2)
  7-aminomethyl-7-carbaguanosine(34) in tRNA + S-adenosyl-L-methionine = epoxyqueuosine(34) in tRNA + adenine + L-methionine + 2 H(+) [RHEA:32155]
Member: epoxyqueuosine reductase (EC 1.17.99.6). Genes: queG (GRFL_1965, A0A1L7I4Z3)
  epoxyqueuosine(34) in tRNA + AH2 = queuosine(34) in tRNA + A + H2O [RHEA:32159]
